# Oxidative phosphorylation - Pyrgilauda ruficollis (rufous-necked snowfinch)
KEGG pathway pruf00190
Organism: Pyrgilauda ruficollis (rufous-necked snowfinch) (Eukaryotes > Animals > Birds > Passeriformes)
The steps and any description are KEGG's general ones. This genome's genes are matched to them by orthology.
Class: Metabolism > Energy metabolism

Reactions
- Succinate + Quinone => Fumarate + Hydroquinone. Quinone + Succinate <=> Hydroquinone + Fumarate (R02164, EC 1.3.5.1). Catalysed by succinate dehydrogenase (ubiquinone) flavoprotein subunit: SDHA (121361942); succinate dehydrogenase (ubiquinone) iron-sulfur subunit: SDHB (121351335); succinate dehydrogenase (ubiquinone) membrane anchor subunit: SDHD (121355744).
- Ubiquinone + NADH + H+ => Ubiquinol + NAD+. Ubiquinone + NADH + H+ + 4 H+ <=> Ubiquinol + NAD+ + 4 H+ (R11945, EC 7.1.1.2). Catalysed by NADH-ubiquinone oxidoreductase chain 1: ND1 (17674390); NADH-ubiquinone oxidoreductase chain 2: ND2 (17674389); NADH-ubiquinone oxidoreductase chain 3: ND3 (17674381); NADH-ubiquinone oxidoreductase chain 4: ND4 (17674387); NADH-ubiquinone oxidoreductase chain 4L: ND4L (17674382); NADH-ubiquinone oxidoreductase chain 5: ND5 (17674383); NADH-ubiquinone oxidoreductase chain 6: ND6 (17674388); NADH dehydrogenase (ubiquinone) Fe-S protein 1: NDUFS1 (121356730); NADH dehydrogenase (ubiquinone) Fe-S protein 2: NDUFS2 (121361272); NADH dehydrogenase (ubiquinone) Fe-S protein 3: NDUFS3 (121349453); NADH dehydrogenase (ubiquinone) Fe-S protein 7: NDUFS7 (121361134); NADH dehydrogenase (ubiquinone) Fe-S protein 8: NDUFS8 (121352342); NADH dehydrogenase (ubiquinone) flavoprotein 1: NDUFV1 (121352335); NADH dehydrogenase (ubiquinone) flavoprotein 2: NDUFV2 (121359009).
- Ubiquinone + Succinate <=> Ubiquinol + Fumarate (R13223, EC 1.3.5.1). Catalysed by succinate dehydrogenase (ubiquinone) flavoprotein subunit: SDHA; succinate dehydrogenase (ubiquinone) iron-sulfur subunit: SDHB.

Other genes on the map
- ATP6V0D1 (121348764): V-type proton ATPase subunit d 1 [K02146]
- 121348906: cytochrome b-c1 complex subunit Rieske, mitochondrial [K00411; EC 7.1.1.8]
- 121348945: cytochrome c oxidase subunit 4 [K02263]
- ATP6V1D (121349429): V-type proton ATPase subunit D [K02149]
- NDUFA9 (121349666): NADH dehydrogenase [ubiquinone] 1 alpha subcomplex subunit 9, mitochondrial [K03953]
- NDUFB9 (121349876): NADH dehydrogenase [ubiquinone] 1 beta subcomplex subunit 9 [K03965]
- 121349879: ubiquinol-cytochrome c reductase cytochrome c1 subunit [K00413]
- NDUFS5 (121349959): NADH dehydrogenase [ubiquinone] iron-sulfur protein 5 [K03938]
- LHPP (121350067): phospholysine phosphohistidine inorganic pyrophosphate phosphatase [K11725; EC 3.6.1.1, 3.1.3.-]
- COX15 (121350135): cytochrome c oxidase assembly protein COX15 homolog [K02259; EC 1.17.99.9]
- ATP6V0E2 (121350137): V-type proton ATPase subunit e 2 [K02153]
- NDUFB8 (121350344): NADH dehydrogenase [ubiquinone] 1 beta subcomplex subunit 8, mitochondrial [K03964]
- 121350404: cytochrome c oxidase subunit 7c [K02272]
- ATP5MF (121350598): ATP synthase subunit f, mitochondrial [K02130]
- ATP6V0C (121350626): V-type proton ATPase 16 kDa proteolipid subunit [K02155]
- 121350716: ubiquinol-cytochrome c reductase core subunit 2 [K00415]
- NDUFB6 (121350754): NADH dehydrogenase [ubiquinone] 1 beta subcomplex subunit 6 isoform X1 [K03962]
- ATP6V0A1 (121351172): V-type proton ATPase 116 kDa subunit a1 isoform X1 [K02154]
- 121351324: ubiquinol-cytochrome c reductase core subunit 1 [K00414]
- ATP6V1A (121351537): V-type proton ATPase catalytic subunit A [K02145; EC 7.1.2.2]
- NDUFB4 (121351648): NADH dehydrogenase [ubiquinone] 1 beta subcomplex subunit 4 [K03960]
- 121351722: cytochrome c oxidase assembly protein subunit 17 [K02260]
- 121351871: cytochrome c oxidase subunit 4 [K02263]
- ATP6V0D2 (121351956): V-type proton ATPase subunit d 2 [K02146]
- ATP6V1B1 (121352042): V-type proton ATPase subunit B, kidney isoform [K02147]
- TCIRG1 (121352329): V-type proton ATPase 116 kDa subunit a3 [K02154]
- NDUFA7 (121352386): NADH dehydrogenase [ubiquinone] 1 alpha subcomplex subunit 7 [K03951]
- ATP4B (121352629): potassium-transporting ATPase subunit beta [K01543; EC 7.2.2.19]
- NDUFA10 (121352650): NADH dehydrogenase [ubiquinone] 1 alpha subcomplex subunit 10, mitochondrial [K03954]
- COXFA4 (121352954): cytochrome c oxidase subunit NDUFA4 [K03948]
- 121352975: cytochrome c [K08738]
- ATP5PB (121353174): ATP synthase F(0) complex subunit B1, mitochondrial [K02127]
- 121353373: ubiquinol-cytochrome c reductase subunit 10 [K00420]
- ATP5PF (121353426): ATP synthase-coupling factor 6, mitochondrial [K02131]
- NDUFB5 (121353766): NADH dehydrogenase [ubiquinone] 1 beta subcomplex subunit 5, mitochondrial [K03961]
- PPA1 (121353892): inorganic pyrophosphatase [K01507; EC 3.6.1.1]
- 121354190: protoheme IX farnesyltransferase, mitochondrial isoform X1 [K02257; EC 2.5.1.141]
- NDUFA11 (121354658): NADH dehydrogenase [ubiquinone] 1 alpha subcomplex subunit 11 [K03956]
- NDUFC1 (121354689): NADH dehydrogenase [ubiquinone] 1 subunit C1, mitochondrial [K03967]
- ATP5F1A (121354815): ATP synthase subunit alpha, mitochondrial [K02132]
- ATP6V1F (121355081): V-type proton ATPase subunit F [K02151]
- 121355409: ubiquinol-cytochrome c reductase subunit 7 [K00417]
- 121355425: cytochrome c oxidase subunit 6c [K02268]
- NDUFS4 (121355429): NADH dehydrogenase [ubiquinone] iron-sulfur protein 4, mitochondrial [K03937]
- ATP6V1C1 (121355431): V-type proton ATPase subunit C 1 [K02148]
- NDUFA13 (121355570): NADH dehydrogenase [ubiquinone] 1 alpha subcomplex subunit 13 [K11353]
- ATP5PO (121355697): ATP synthase subunit O, mitochondrial [K02137]
- ATP5ME (121355743): ATP synthase subunit e, mitochondrial [K02129]
- ATP6AP1 (121355763): V-type proton ATPase subunit S1 [K03662]
- NDUFA5 (121355764): NADH dehydrogenase [ubiquinone] 1 alpha subcomplex subunit 5 [K03949]
- ATP6V1B2 (121355872): V-type proton ATPase subunit B, brain isoform [K02147]
- NDUFB1 (121355975): NADH dehydrogenase [ubiquinone] 1 beta subcomplex subunit 1 [K03957]
- ATP5F1B (121356372): ATP synthase subunit beta, mitochondrial [K02133; EC 7.1.2.2]
- NDUFB3 (121356476): NADH dehydrogenase [ubiquinone] 1 beta subcomplex subunit 3 [K03959]
- ATP5MC3 (121356572): ATP synthase F(0) complex subunit C3, mitochondrial [K02128]
- ATP6V1H (121356845): V-type proton ATPase subunit H [K02144]
- NDUFAB1 (121356971): acyl carrier protein, mitochondrial [K03955]
- NDUFA12 (121357176): NADH dehydrogenase [ubiquinone] 1 alpha subcomplex subunit 12 [K11352]
- NDUFB11 (121357326): NADH dehydrogenase [ubiquinone] 1 beta subcomplex subunit 11, mitochondrial [K11351]
- COXFA4L2 (121357469): NADH dehydrogenase [ubiquinone] 1 alpha subcomplex subunit 4-like 2 [K03948]
- ATP6V1G1 (121357493): V-type proton ATPase subunit G 1 [K02152]
- NDUFS6 (121358448): NADH dehydrogenase [ubiquinone] iron-sulfur protein 6, mitochondrial [K03939]
- COX7A2L (121358652): cytochrome c oxidase subunit 7a [K02270]
- 121358926: cytochrome c oxidase subunit 7a [K02270]
- ATP6V1C2 (121359140): V-type proton ATPase subunit C 2 isoform X1 [K02148]
- ATP5F1E (121359477): ATP synthase subunit epsilon, mitochondrial [K02135]
- 121359961: cytochrome c oxidase subunit 5b [K02265]
- ATP6V1G3 (121360103): V-type proton ATPase subunit G 3 [K02152]
- 121360146: V-type proton ATPase catalytic subunit A-like [K02145; EC 7.1.2.2]
- NDUFA3 (121360573): NADH dehydrogenase [ubiquinone] 1 alpha subcomplex subunit 3 [K03947]
- ATP12A (121360596): potassium-transporting ATPase alpha chain 2 [K01544; EC 7.2.2.19]
- NDUFA6 (121361074): NADH dehydrogenase [ubiquinone] 1 alpha subcomplex subunit 6 isoform X1 [K03950]
- ATP5F1D (121361596): ATP synthase subunit delta, mitochondrial [K02134]
- 121361895: ubiquinol-cytochrome c reductase subunit 6 [K00416]
- ATP6V0B (121362059): V-type proton ATPase 21 kDa proteolipid subunit [K03661]
- 121362299: NADH dehydrogenase (ubiquinone) 1 subunit C2 [K03968]
- ATP5F1C (121362320): ATP synthase subunit gamma, mitochondrial isoform X1 [K02136]
- NDUFA8 (121362419): NADH dehydrogenase [ubiquinone] 1 alpha subcomplex subunit 8 [K03952]
- PPA2 (121362609): inorganic pyrophosphatase 2, mitochondrial [K01507; EC 3.6.1.1]
- ATP6V1E1 (121362722): V-type proton ATPase subunit E 1 [K02150]
- 121362870: cytochrome c oxidase subunit 7b [K02271]
- NDUFA1 (121363060): NADH dehydrogenase [ubiquinone] 1 alpha subcomplex subunit 1 [K03945]
- NDUFB7 (121363361): NADH dehydrogenase [ubiquinone] 1 beta subcomplex subunit 7 [K03963]
- 121363396: cytochrome c oxidase assembly protein subunit 11 [K02258]
- ATP6V0A4 (121363532): V-type proton ATPase 116 kDa subunit a [K02154]
- 121363695: F-type H+-transporting ATPase subunit alpha [K02132]
- ATP5PD (121363818): ATP synthase subunit d, mitochondrial isoform X1 [K02138]
- NDUFB2 (121364312): NADH dehydrogenase [ubiquinone] 1 beta subcomplex subunit 2, mitochondrial [K03958]
- NDUFV3 (121364508): NADH dehydrogenase [ubiquinone] flavoprotein 3, mitochondrial isoform X1 [K03944]
- NDUFA2 (121364620): NADH dehydrogenase [ubiquinone] 1 alpha subcomplex subunit 2 [K03946]
- 121364728: cytochrome c oxidase subunit 6b [K02267]
- ATP6V0A2 (121364965): V-type proton ATPase 116 kDa subunit a2 [K02154]
- 121365092: ubiquinol-cytochrome c reductase subunit 9 [K00419]
- 121365132: cytochrome c oxidase subunit 6a [K02266]
- 121365531: cytochrome c oxidase subunit 5a [K02264]
- ATP6V0E1 (121365561): V-type proton ATPase subunit e 1 [K02153]
- 121365595: ubiquinol-cytochrome c reductase subunit 8 [K00418]
- NDUFB10 (121365849): NADH dehydrogenase [ubiquinone] 1 beta subcomplex subunit 10 [K03966]
- COX2 (17674378): cytochrome c oxidase subunit II [K02261]
- COX1 (17674379): cytochrome c oxidase subunit I [K02256; EC 7.1.1.9]
- ATP8 (17674380): ATP synthase F0 subunit 8 [K02125]
- CYTB (17674384): cytochrome b [K00412]
- ATP6 (17674385): ATP synthase F0 subunit 6 [K02126]
- COX3 (17674386): cytochrome c oxidase subunit III [K02262]

Compounds on the reference map, across all species
H2O; ATP; NAD+; NADH; Oxygen; ADP; Orthophosphate; Diphosphate; Succinate; H+; Fumarate; Triphosphate

Modules complete in this genome
- NADH:ubiquinone oxidoreductase, mitochondria (M00142)
- NADH dehydrogenase (ubiquinone) Fe-S protein/flavoprotein complex, mitochondria (M00143)
- NADH dehydrogenase (ubiquinone) 1 alpha subcomplex (M00146)
- NADH dehydrogenase (ubiquinone) 1 beta subcomplex (M00147)
- Cytochrome bc1 complex respiratory unit (M00151)
- Cytochrome bc1 complex (M00152)
- Cytochrome c oxidase (M00154)
- V-type ATPase, eukaryotes (M00160)
